Heme O biosynthesis in Pseudomonas batumici

Class: Porphyrin-containing compound metabolism. Proteins placed by automatic annotation (unreviewed entries).

Sub-pathway: heme O from protoheme
Step 1 of 1: heme o synthase (EC 2.5.1.141). Genes: cyoE (UCMB321_4479, A0A0C2HXD2), cyoE (UCMB321_0048, A0A0C2IGQ7)
  heme b + (2E,6E)-farnesyl diphosphate + H2O = Fe(II)-heme o + diphosphate [RHEA:28070]
